One subsystem of AGORA2 Bifidobacterium animalis subsp animalis ATCC 27672, a genome-scale metabolic model of Bifidobacterium animalis subsp animalis ATCC 27672, version 2.01: 9 reactions and 9 genes.

- ATP + 5-Phospho-alpha-D-ribose 1-diphosphate => Diphosphate + 1-(5-Phosphoribosyl)-ATP in the cytosol. ATP phosphoribosyltransferase (EC 2.4.2.17), encoded by BAAA27672_RS03480.
- H2O + 1-(5-Phosphoribosyl)-ATP => H+ + Diphosphate + 1-(5-Phosphoribosyl)-AMP in the cytosol. phosphoribosyl-ATP pyrophosphatase (EC 3.6.1.31), encoded by BAAA27672_RS03475 and BAAA27672_RS03425.
- H2O + 1-(5-Phosphoribosyl)-AMP => 1-(5-Phosphoribosyl)-5-[(5-phosphoribosylamino)methylideneamino]imidazole-4-carboxamide in the cytosol. phosphoribosyl-AMP cyclohydrolase (EC 3.5.4.19), encoded by BAAA27672_RS03475 and BAAA27672_RS03425.
- 1-(5-Phosphoribosyl)-5-[(5-phosphoribosylamino)methylideneamino]imidazole-4-carboxamide <=> 5-[(5-phospho-1-deoxyribulos-1-ylamino)methylideneamino]-1-(5-phosphoribosyl)imidazole-4-carboxamide in the cytosol. 1-(5-phosphoribosyl)-5-[(5-phosphoribosylamino)methylideneamino)imidazole-4-carboxamide isomerase (EC 5.3.1.16), encoded by BAAA27672_RS05525.
- L-glutamine + 5-[(5-phospho-1-deoxyribulos-1-ylamino)methylideneamino]-1-(5-phosphoribosyl)imidazole-4-carboxamide => 5-Amino-1-(5-Phospho-D-ribosyl)imidazole-4-carboxamide + D-erythro-1-(Imidazol-4-yl)glycerol 3-phosphate + L-glutamate + H+ in the cytosol. Imidazole-glycerol-3-phosphate synthase (EC 2.4.2.-), encoded by BAAA27672_RS03420 and BAAA27672_RS05530.
- D-erythro-1-(Imidazol-4-yl)glycerol 3-phosphate => H2O + 3-(Imidazol-4-yl)-2-oxopropyl phosphate in the cytosol. imidazoleglycerol-phosphate dehydratase (EC 4.2.1.19), encoded by BAAA27672_RS05540.
- 2-Oxoglutarate + L-Histidinol phosphate <=> L-glutamate + 3-(Imidazol-4-yl)-2-oxopropyl phosphate in the cytosol. Histidinol-phosphate aminotransferase (EC 2.6.1.9), encoded by unknown gene and BAAA27672_RS05545.
- L-Histidinol + NAD+ <=> H+ + L-Histidinal + NADH in the cytosol. L-histidinol:NAD+ oxidoreductase, encoded by BAAA27672_RS05550.
- H2O + L-Histidinal + NAD+ => 2 H+ + L-histidine + NADH in the cytosol. L-histidinal:NAD+ oxidoreductase, encoded by BAAA27672_RS05550.

Genes: BAAA27672_RS03480, BAAA27672_RS05550, BAAA27672_RS05545, BAAA27672_RS03420, BAAA27672_RS05530, BAAA27672_RS05540, BAAA27672_RS03475, BAAA27672_RS03425, BAAA27672_RS05525

Subsystem: Histidine metabolism